# RNA processing > RNA modification > tRNA methylation > TRM6-TRM61 tRNA adenosine-methyltransferase complex > component TRM6

Organism: Cardamine hirsuta
Source: MapMan bin assignment (PLAZA 5.0)

Genes assigned to this bin (1):
- CARHR140980

Identifier: 16.5.7.1.2
Parent bin: RNA processing > RNA modification > tRNA methylation > TRM6-TRM61 tRNA adenosine-methyltransferase complex
